Target: Mycn
Organism: Mus musculus (translated from human by orthology)
Evidence: text mining, prediction, high-throughput screens or automatic expansion of pathway diagrams; not curated as such by hand
Identifier: P03966
Protein name: N-myc proto-oncogene protein

Text-mined or predicted regulation:
- Cdk1 (Cyclin-dependent kinase 1) acts on Mycn [REACH, Sparser; PMID 33628735]
- Cdk2 (Cyclin-dependent kinase 2) acts on Mycn [NetworKIN; PMID 17570479]
- Mapk1 (Mitogen-activated protein kinase 1) acts on Mycn [NetworKIN; PMID 17570479]
- Mapk14 (Mitogen-activated protein kinase 14) acts on Mycn [NetworKIN; PMID 17570479]
- Pkmyt1 (Membrane-associated tyrosine- and threonine-specific cdc2-inhibitory kinase) acts on Mycn [Sparser; PMID 25477524]
- Ywhag (14-3-3 protein gamma) acts on Mycn [Sparser; PMID 19111882]
- Gata3 (Trans-acting T-cell-specific transcription factor GATA-3) induces transcription of Mycn [ExTRI, PAZAR, DoRothEA confidence D; PMID 20855530]
- Myc (Myc proto-oncogene protein) induces transcription of Mycn [ExTRI; PMID 2669755]
- Tp53 (Cellular tumor antigen p53) represses transcription of Mycn [GEREDB; PMID 20811720]
- Transcription factors without a cited paper, each regulates transcription of Mycn: Ar, E2f4, Rara [RegNetwork, TRED, DoRothEA confidence D]; Cebpa, Ctcf, Egr1, Esr1, Foxa1, Hnf4a, Mitf, Prdm14, Runx1, Tfap2c [PAZAR, DoRothEA confidence D]; Neurod1 [ReMap, DoRothEA confidence D]; Rad21 [ENCODE-proximal]
- Phosphorylation at Thr58 by Pkmyt1 [Sparser; PMID 25477524]; Cdk2 [KEA; PMID 17570479]; Mapk14 [KEA; PMID 17570479]
- Phosphorylation at Ser62 by Gsk3b [KEA; PMID 17570479]; Cdk1 [REACH, Sparser; PMID 33628735]; Ywhag [Sparser; PMID 19111882]; Cdk2 [KEA; PMID 17570479]; Mapk14 [KEA; PMID 17570479]